# Insulin signaling pathway - Corvus brachyrhynchos (American crow)
KEGG pathway cbrc04910
Organism: Corvus brachyrhynchos (American crow) (Eukaryotes > Animals > Birds > Passeriformes)
Derived from the reference map by orthology, which does not show that the pathway is active here.
Class: Organismal Systems > Endocrine system

Insulin binding to its receptor results in the tyrosine phosphorylation of insulin receptor substrates (IRS) by the insulin receptor tyrosine kinase (INSR). This allows association of IRSs with the regulatory subunit of phosphoinositide 3-kinase (PI3K). PI3K activates 3-phosphoinositide-dependent protein kinase 1 (PDK1), which activates Akt, a serine kinase. Akt in turn deactivates glycogen synthase kinase 3 (GSK-3), leading to activation of glycogen synthase (GYS) and thus glycogen synthesis. Activation of Akt also results in the translocation of GLUT4 vesicles from their intracellular pool to the plasma membrane, where they allow uptake of glucose into the cell. Akt also leads to mTOR-mediated activation of protein synthesis by eIF4 and p70S6K. The translocation of GLUT4 protein is also elicited through the CAP/Cbl/TC10 pathway, once Cbl is phosphorylated by INSR. Other signal transduction proteins interact with IRS including GRB2. GRB2 is part of the cascade including SOS, RAS, RAF and MEK that leads to activation of mitogen-activated protein kinase (MAPK) and mitogenic responses in the form of gene transcription. SHC is another substrate of INSR. When tyrosine phosphorylated, SHC associates with GRB2 and can thus activate the RAS/MAPK pathway independently of IRS-1.

[Interactions and regulation (reference wiring, genes placed by orthology)]
103624930 [INS] activates INSR.
INSR activates IRS4/103614638 [IRS1] by phosphorylation.
IRS4/103614638 [IRS1] activates PIK3CB group (PIK3CB, PIK3CD, PIK3CA, PIK3R3, PIK3R2, PIK3R1).
PIK3CB group activates PRKCZ and PDPK1 via Phosphatidylinositol-3,4,5-trisphosphate.
PDPK1 activates AKT1/AKT3 by phosphorylation.
PDPK1 activates PRKCZ by phosphorylation.
AKT1/AKT3 activates PDE3B by phosphorylation.
AKT1/AKT3 inhibits GSK3B by phosphorylation.
AKT1/AKT3 acts indirectly on PPP1CC group (PPP1CC, PPP1CB, PPP1R3A, GINS4, PPP1R3D, PPP1R3B, PPP1R3C, 103611858 [PPP1C]).
GSK3B inhibits GYS2 by phosphorylation.
GYS2 activates Starch.
PPP1CC group inhibits PHKG1 group (PHKG1, CALM1, CALML4, CALM2, PHKA2, PHKB, PHKA1, 103611353 [CALM]) by dephosphorylation.
PPP1CC group activates GYS2 by dephosphorylation.
PHKG1 group activates PYGB/PYGL by phosphorylation.
PYGB/PYGL inhibits Starch.
PDE3B inhibits 3',5'-Cyclic AMP.
3',5'-Cyclic AMP activates PRKACB group (PRKACB, PRKAR2A, PRKAR1B, PRKAR1A, PRKAR2B).

[Genes]
103624930: insulin [K04526]
INSR (103622109): insulin receptor [K04527; EC 2.7.10.1]
103614638: insulin receptor substrate 1 [K16172]
IRS4 (103621654): insulin receptor substrate 4 [K07187]
PIK3R3 (103621908): phosphatidylinositol 3-kinase regulatory subunit gamma isoform X2 [K02649]
PIK3R2 (103622106): phosphatidylinositol 3-kinase regulatory subunit beta [K02649]
PIK3R1 (103624307): phosphatidylinositol 3-kinase regulatory subunit alpha isoform X1 [K02649]
PIK3CB (103611985): phosphatidylinositol 4,5-bisphosphate 3-kinase catalytic subunit beta isoform isoform X1 [K00922; EC 2.7.1.153]
PIK3CD (103622243): phosphatidylinositol 4,5-bisphosphate 3-kinase catalytic subunit delta isoform [K00922; EC 2.7.1.153]
PIK3CA (103625098): phosphatidylinositol 4,5-bisphosphate 3-kinase catalytic subunit alpha isoform [K00922; EC 2.7.1.153]
PDPK1 (103615482): 3-phosphoinositide-dependent protein kinase 1 isoform X2 [K06276; EC 2.7.11.1]
AKT1 (103612190): RAC-alpha serine/threonine-protein kinase [K04456; EC 2.7.11.1]
AKT3 (103621191): RAC-gamma serine/threonine-protein kinase isoform X1 [K04456; EC 2.7.11.1]
GSK3B (103614017): glycogen synthase kinase-3 beta [K03083; EC 2.7.11.26]
GYS2 (103623366): glycogen [starch] synthase, liver [K00693; EC 2.4.1.11]
103611858: serine/threonine-protein phosphatase alpha-2 isoform [K06269; EC 3.1.3.16]
PPP1CC (103616046): serine/threonine-protein phosphatase PP1-gamma catalytic subunit [K06269; EC 3.1.3.16]
PPP1CB (103622732): serine/threonine-protein phosphatase PP1-beta catalytic subunit isoform X2 [K06269; EC 3.1.3.16]
PPP1R3A (103614765): protein phosphatase 1 regulatory subunit 3A [K07189]
GINS4 (103615441): DNA replication complex GINS protein SLD5 isoform X1 [K07189]
PPP1R3D (103616618): protein phosphatase 1 regulatory subunit 3D [K07189]
PPP1R3B (103617350): protein phosphatase 1 regulatory subunit 3B [K07189]
PPP1R3C (103624508): protein phosphatase 1 regulatory subunit 3C [K07189]
PHKG1 (103621526): phosphorylase b kinase gamma catalytic chain, skeletal muscle/heart isoform isoform X1 [K00871; EC 2.7.11.19]
PHKA2 (103611699): LOW QUALITY PROTEIN: phosphorylase b kinase regulatory subunit alpha, liver isoform [K07190]
PHKB (103620201): phosphorylase b kinase regulatory subunit beta isoform X3 [K07190]
PHKA1 (103621886): phosphorylase b kinase regulatory subunit alpha, skeletal muscle isoform isoform X1 [K07190]
103611353: calmodulin, striated muscle [K02183]
CALM1 (103612112): calmodulin [K02183]
CALML4 (103619856): calmodulin-like protein 4 [K02183]
CALM2 (103622754): calmodulin [K02183]
PYGB (103617487): LOW QUALITY PROTEIN: glycogen phosphorylase, brain form [K00688; EC 2.4.1.1]
PYGL (103618905): glycogen phosphorylase, liver form [K00688; EC 2.4.1.1]
PDE3B (103625458): LOW QUALITY PROTEIN: cGMP-inhibited 3',5'-cyclic phosphodiesterase [K13296; EC 3.1.4.17]
PRKACB (103612625): cAMP-dependent protein kinase catalytic subunit beta isoform X1 [K04345; EC 2.7.11.11]
PRKAR2A (103614450): cAMP-dependent protein kinase type II-alpha regulatory subunit [K04739]
PRKAR1B (103615440): cAMP-dependent protein kinase type I-beta regulatory subunit [K04739]
PRKAR1A (103620080): cAMP-dependent protein kinase type I-alpha regulatory subunit [K04739]
PRKAR2B (103623465): cAMP-dependent protein kinase type II-beta regulatory subunit [K04739]
PRKCZ (103622268): protein kinase [K18952; EC 2.7.11.13]
